Organism: Physcomitrium patens
Source: MapMan bin assignment (MapMan store resource 542)

Genes assigned to this bin (7):
pp3c13_1080v3.1, pp3c13_1100v3.1, pp3c14_9630v3.1, pp3c15_6270v3.1, pp3c1_27990v3.1, pp3c4_11810v3.1, pp3c4_20570v3.1

MapMan bin: Photosynthesis > photorespiration > serine hydroxymethyltransferase (SHM)
Identifier: 1.3.5
Parent bin: Photosynthesis > photorespiration
